MapMan bin: Protein biosynthesis > ribosome biogenesis > large ribosomal subunit (LSU) > LSU processome > pre-60S ribosomal subunit nuclear assembly > assembly factor (NOP4)
Species: Salvia bowleyana
Database: MapMan bin assignment (PLAZA 5.0)
Identifier: 17.1.2.2.1.2
Parent bin: Protein biosynthesis > ribosome biogenesis > large ribosomal subunit (LSU) > LSU processome > pre-60S ribosomal subunit nuclear assembly

Genes assigned to this bin (1):
- SalBow3G4209
